One subsystem of EMBL GEMs Thermoleophilum album ATCC 35263, a genome-scale metabolic model of Thermoleophilum album ATCC 35263: 21 reactions and 22 genes.
The model file names no subsystems; reactions are grouped by the subsystem or pathway that their identifiers have in BiGG, VMH, KEGG or MetaCyc, so a group may be only a fragment of its pathway.

1. Adenylosuccinate synthase, EC 6.3.4.4
   L-Aspartate + GTP + IMP → N6-(1,2-Dicarboxyethyl)-AMP + GDP + 2 H+ + Phosphate  (cytosol)
   Genes: WP_093116239.1

2. Adenylsuccinate lyase, EC 4.3.2.2
   N6-(1,2-Dicarboxyethyl)-AMP ⇌ AMP + Fumarate  (cytosol)
   Genes: WP_093116022.1

3. Adenylosuccinate lyase, EC 4.3.2.2
   (S)-2-[5-Amino-1-(5-phospho-D-ribosyl)imidazole-4-carboxamido]succinate ⇌ 5-Amino-1-(5-Phospho-D-ribosyl)imidazole-4-carboxamide + Fumarate  (cytosol)
   Genes: WP_093116022.1

4. Phosphoribosylaminoimidazolecarboxamide formyltransferase, EC 2.1.2.3
   10-Formyltetrahydrofolate + 5-Amino-1-(5-Phospho-D-ribosyl)imidazole-4-carboxamide ⇌ 5-Formamido-1-(5-phospho-D-ribosyl)imidazole-4-carboxamide + 5,6,7,8-Tetrahydrofolate  (cytosol)
   Genes: WP_093116016.1

5. IMP cyclohydrolase, EC 3.5.4.10
   H2O + IMP ⇌ 5-Formamido-1-(5-phospho-D-ribosyl)imidazole-4-carboxamide  (cytosol)
   Genes: WP_093116016.1

6. Phosphoribosylglycinamide formyltransferase, EC 2.1.2.2
   10-Formyltetrahydrofolate + N1-(5-Phospho-D-ribosyl)glycinamide ⇌ N2-Formyl-N1-(5-phospho-D-ribosyl)glycinamide + H+ + 5,6,7,8-Tetrahydrofolate  (cytosol)
   Genes: WP_093117270.1

7. Phosphoribosylformylglycinamidine synthase, EC 6.3.5.3
   ATP + N2-Formyl-N1-(5-phospho-D-ribosyl)glycinamide + L-Glutamine + H2O → ADP + 2-(Formamido)-N1-(5-phospho-D-ribosyl)acetamidine + L-Glutamate + H+ + Phosphate  (cytosol)
   Genes: WP_093117272.1 or (WP_093116018.1 and WP_093117272.1)

8. Phosphoribosylaminoimidazole synthase, EC 6.3.3.1
   ATP + 2-(Formamido)-N1-(5-phospho-D-ribosyl)acetamidine → ADP + 5-amino-1-(5-phospho-D-ribosyl)imidazole + 2 H+ + Phosphate  (cytosol)
   Genes: WP_093116145.1

9. Aspartate carbamoyltransferase, EC 2.1.3.2
   L-Aspartate + Carbamoyl phosphate → N-Carbamoyl-L-aspartate + H+ + Phosphate  (cytosol)
   Genes: WP_093117946.1

10. Dihydroorotase, EC 3.5.2.3
   (S)-Dihydroorotate + H2O ⇌ N-Carbamoyl-L-aspartate + H+  (cytosol)
   Genes: WP_093117948.1

11. CTP synthase (glutamine), EC 6.3.4.2
   ATP + L-Glutamine + H2O + UTP → ADP + CTP + L-Glutamate + 2 H+ + Phosphate  (cytosol)
   Genes: WP_093118899.1

12. Dihydroorotic acid (menaquinone-8)
   (S)-Dihydroorotate + Menaquinone 8 → Menaquinol 8 + Orotate  (cytosol)
   Genes: WP_093117954.1 and WP_093117956.1

13. Orotate phosphoribosyltransferase, EC 2.4.2.10
   Orotidine 5'-phosphate + Diphosphate ⇌ Orotate + 5-Phospho-alpha-D-ribose 1-diphosphate  (cytosol)
   Genes: WP_093117310.1

14. Glutamine phosphoribosyldiphosphate amidotransferase, EC 2.4.2.14
   L-Glutamine + H2O + 5-Phospho-alpha-D-ribose 1-diphosphate → L-Glutamate + Diphosphate + 5-Phospho-beta-D-ribosylamine  (cytosol)
   Genes: WP_093117268.1 or WP_093118031.1

15. Phosphoribosylglycinamide synthase, EC 6.3.4.13
   ATP + Glycine + 5-Phospho-beta-D-ribosylamine ⇌ ADP + N1-(5-Phospho-D-ribosyl)glycinamide + H+ + Phosphate  (cytosol)
   Genes: WP_093116026.1

16. Dihydoorotic acid dehydrogenase  irreversible, EC 1.3.99.11
   (S)-Dihydroorotate + O2 → Hydrogen peroxide + Orotate  (cytosol)
   Genes: WP_093117954.1 and WP_093117956.1

17. IMP dehydrogenase, EC 1.1.1.205
   H2O + IMP + NAD+ → H+ + NADH + Xanthosine 5'-phosphate  (cytosol)
   Genes: WP_093117497.1 or WP_093117507.1

18. GMP synthase, EC 6.3.5.2
   ATP + Ammonium + Xanthosine 5'-phosphate → AMP + GMP + 2 H+ + Diphosphate  (cytosol)
   Genes: WP_093117120.1 or WP_093118825.1

19. GMP synthase, EC 6.3.5.2
   ATP + L-Glutamine + H2O + Xanthosine 5'-phosphate → AMP + L-Glutamate + GMP + 2 H+ + Diphosphate  (cytosol)
   Genes: WP_093117120.1 or WP_093118825.1

20. Orotidine-5'-phosphate decarboxylase, EC 4.1.1.23
   H+ + Orotidine 5'-phosphate → CO2 + UMP  (cytosol)
   Genes: WP_093117491.1

21. Phosphoribosylaminoimidazolesuccinocarboxamide synthase, EC 6.3.2.6
   5-amino-1-(5-phospho-D-ribosyl)imidazole-4-carboxylate + L-Aspartate + ATP → (S)-2-[5-Amino-1-(5-phospho-D-ribosyl)imidazole-4-carboxamido]succinate + ADP + H+ + Phosphate  (cytosol)
   Genes: WP_093116020.1

Subsystem: Purine and Pyrimidine Biosynthesis